Gluconeogenesis in Paenirhizobium daejeonense

Class: Carbohydrate biosynthesis. Proteins placed by automatic annotation (unreviewed entries).

Member: pyruvate, water dikinase (EC 2.7.9.2). Genes: ppsA (G6N76_21355, A0A6M1S5L0)
  pyruvate + ATP + H2O = phosphoenolpyruvate + AMP + phosphate + 2 H(+) [RHEA:11364]
Member: glucose-6-phosphate isomerase (EC 5.3.1.9). Genes: pgi (G6N76_13655, A0A6M1S686)
  alpha-D-glucose 6-phosphate = beta-D-fructose 6-phosphate [RHEA:11816]
Member: triose-phosphate isomerase (EC 5.3.1.1). Genes: tpiA (G6N76_10485, A0A6M1RRX8)
  D-glyceraldehyde 3-phosphate = dihydroxyacetone phosphate [RHEA:18585]
Member: phosphoenolpyruvate carboxykinase (ATP) (EC 4.1.1.49). Genes: pckA (G6N76_15970, A0A6M1S768)
  oxaloacetate + ATP = phosphoenolpyruvate + ADP + CO2 [RHEA:18617]
Member: pyruvate carboxylase (EC 6.4.1.1). Genes: pyc (G6N76_16950, A0A6M1S802)
  hydrogencarbonate + pyruvate + ATP = oxaloacetate + ADP + phosphate + H(+) [RHEA:20844]
